Molybdopterin biosynthesis in Streptomyces klenkii

Class: Cofactor biosynthesis. Proteins placed by automatic annotation (unreviewed entries).

Member: molybdopterin molybdotransferase (EC 2.10.1.1). Genes: D7231_19300 (A0A3B0BEF8), D7231_10910 (A0A3B0BPN8)
  adenylyl-molybdopterin + molybdate = Mo-molybdopterin + AMP + H(+) [RHEA:35047]
Member: GTP 3',8-cyclase (EC 4.1.99.22). Genes: moaA (D7231_06885, A0A3B0BRV0)
  GTP + AH2 + S-adenosyl-L-methionine = (8S)-3',8-cyclo-7,8-dihydroguanosine 5'-triphosphate + 5'-deoxyadenosine + L-methionine + A + H(+) [RHEA:49576]
Member: cyclic pyranopterin monophosphate synthase (EC 4.6.1.17). Genes: moaC (D7231_19305, A0A3B0BD22)
  (8S)-3',8-cyclo-7,8-dihydroguanosine 5'-triphosphate = cyclic pyranopterin phosphate + diphosphate [RHEA:49580]
Other members. Genes: D7231_19310 (A0A3B0BF89)
